L-tryptophan biosynthesis in Pelagovum pacificum

Class: Amino-acid biosynthesis. Proteins placed by automatic annotation (unreviewed entries).

Sub-pathway: L-tryptophan from chorismate
Step 1 of 5: anthranilate synthase (EC 4.1.3.27). Genes: trpE (FHY64_02970, A0A5C5GC03)
  chorismate + L-glutamine = anthranilate + pyruvate + L-glutamate + H(+) [RHEA:21732]
Step 2 of 5: anthranilate phosphoribosyltransferase (EC 2.4.2.18). Genes: trpD (FHY64_02990, A0A5C5GE26)
  N-(5-phospho-beta-D-ribosyl)anthranilate + diphosphate = 5-phospho-alpha-D-ribose 1-diphosphate + anthranilate [RHEA:11768]
Step 3 of 5: phosphoribosylanthranilate isomerase (EC 5.3.1.24). Genes: trpF (FHY64_15450, A0A5C5G9T6)
  N-(5-phospho-beta-D-ribosyl)anthranilate = 1-(2-carboxyphenylamino)-1-deoxy-D-ribulose 5-phosphate [RHEA:21540]
Step 4 of 5: indole-3-glycerol-phosphate synthase (EC 4.1.1.48). Genes: trpC (FHY64_02995, A0A5C5GCA9)
  1-(2-carboxyphenylamino)-1-deoxy-D-ribulose 5-phosphate + H(+) = (1S,2R)-1-C-(indol-3-yl)glycerol 3-phosphate + CO2 + H2O [RHEA:23476]
Step 5 of 5: tryptophan synthase (EC 4.2.1.20). Genes: trpB (FHY64_15445, A0A5C5GBR8), trpA (FHY64_08870, A0A5C5GH30)
  (1S,2R)-1-C-(indol-3-yl)glycerol 3-phosphate + L-serine = D-glyceraldehyde 3-phosphate + L-tryptophan + H2O [RHEA:10532]
